A KEGG organism pathway
Organism: Aerococcus mictus (Prokaryotes > Bacteria > Bacilli > Aerococcus)
Derived from the reference map by orthology, which does not show that the pathway is active here.
Only part of this genome's gene assignments is listed here.

[Reactions]
2-Hydroxy-5-methyl-cis,cis-muconate <=> 2-Oxo-5-methyl-cis-muconate (R05389, EC 5.3.2.6). Catalysed by 4-oxalocrotonate tautomerase: DBT49_0008640.

Name of this pathway: Xylene degradation - Aerococcus mictus
KEGG pathway amit00622
Class: Metabolism > Xenobiotics biodegradation and metabolism
